L-lysine biosynthesis via DAP pathway in Lentilactobacillus otakiensis DSM 19908 = JCM 15040

Class: Amino-acid biosynthesis. Proteins placed by automatic annotation (unreviewed entries).

Sub-pathway: (S)-tetrahydrodipicolinate from L-aspartate
Step 1 of 4: aspartate kinase (EC 2.7.2.4). Genes: LOT_1336 (S4NS71), LOT_1798 (S4PQI1)
  L-aspartate + ATP = 4-phospho-L-aspartate + ADP [RHEA:23776]
Step 2 of 4: aspartate-semialdehyde dehydrogenase (EC 1.2.1.11). Genes: asd (LOT_1328, S4PPZ9)
  L-aspartate 4-semialdehyde + phosphate + NADP(+) = 4-phospho-L-aspartate + NADPH + H(+) [RHEA:24284]
Step 3 of 4: 4-hydroxy-tetrahydrodipicolinate synthase (EC 4.3.3.7). Genes: dapA (LOT_1331, S4NS67)
  L-aspartate 4-semialdehyde + pyruvate = (2S,4S)-4-hydroxy-2,3,4,5-tetrahydrodipicolinate + H2O + H(+) [RHEA:34171]
Step 4 of 4: 4-hydroxy-tetrahydrodipicolinate reductase (EC 1.17.1.8). Genes: dapB (LOT_1330, S4NHW9)
  (S)-2,3,4,5-tetrahydrodipicolinate + NAD(+) + H2O = (2S,4S)-4-hydroxy-2,3,4,5-tetrahydrodipicolinate + NADH + H(+) [RHEA:35323]
  (S)-2,3,4,5-tetrahydrodipicolinate + NADP(+) + H2O = (2S,4S)-4-hydroxy-2,3,4,5-tetrahydrodipicolinate + NADPH + H(+) [RHEA:35331]

Sub-pathway: LL-2,6-diaminopimelate from (S)-tetrahydrodipicolinate (acetylase route)
Step 1 of 3: tetrahydrodipicolinate N-acetyltransferase (EC 2.3.1.89). Genes: dapH (LOT_1333, S4PQ01)
  (S)-2,3,4,5-tetrahydrodipicolinate + acetyl-CoA + H2O = L-2-acetamido-6-oxoheptanedioate + CoA [RHEA:13085]
Step 3 of 3: N-acetyldiaminopimelate deacetylase (EC 3.5.1.47). Genes: LOT_1332 (S4ND53)
  N-acetyl-(2S,6S)-2,6-diaminopimelate + H2O = (2S,6S)-2,6-diaminopimelate + acetate [RHEA:20405]

Sub-pathway: LL-2,6-diaminopimelate from (S)-tetrahydrodipicolinate (succinylase route)
Step 3 of 3: succinyl-diaminopimelate desuccinylase (EC 3.5.1.18). Genes: LOT_1609 (S4NMG5), LOT_1744 (S4NMY1)
  N-succinyl-(2S,6S)-2,6-diaminopimelate + H2O = (2S,6S)-2,6-diaminopimelate + succinate [RHEA:22608]

Sub-pathway: DL-2,6-diaminopimelate from LL-2,6-diaminopimelate
Step 1 of 1: diaminopimelate epimerase (EC 5.1.1.7). Genes: dapF (LOT_1337, S4ND57)
  (2S,6S)-2,6-diaminopimelate = meso-2,6-diaminopimelate [RHEA:15393]

Sub-pathway: L-lysine from DL-2,6-diaminopimelate
Step 1 of 1: diaminopimelate decarboxylase (EC 4.1.1.20). Genes: lysA (LOT_1334, S4NLM8)
  meso-2,6-diaminopimelate + H(+) = L-lysine + CO2 [RHEA:15101]
